A KEGG organism pathway
Organism: Methylobacterium oryzae (Prokaryotes > Bacteria > Alphaproteobacteria > Methylobacterium)
The steps and any description are KEGG's general ones. This genome's genes are matched to them by orthology.

## Reactions
  2,5-Dichloro-carboxymethylenebut-2-en-4-olide => 2,5-Dichloro-4-oxohex-2-enedioate. 2,5-Dichloro-carboxymethylenebut-2-en-4-olide + H2O <=> 2,5-Dichloro-4-oxohex-2-enedioate (R06835, EC 3.1.1.45). Catalysed by carboxymethylenebutenolidase: MOC_3100.
  Chloroacetic acid => Glycolate. Chloroacetic acid + H2O <=> Glycolate + Hydrochloric acid (R05287, EC 3.8.1.2, 3.8.1.3). Catalysed by 2-haloacid dehalogenase: MOC_5899, MOC_5159, dehII (MOC_2977); haloacetate dehalogenase: MOC_2053.
  cis-2-Chloro-4-carboxymethylenebut-2-en-1,4-olide => 2-Chloromaleylacetate. cis-2-Chloro-4-carboxymethylenebut-2-en-1,4-olide + H2O <=> 2-Chloromaleylacetate (R05511, EC 3.1.1.45). Catalysed by carboxymethylenebutenolidase: MOC_3100.
  trans-4-Carboxymethylenebut-2-en-4-olide => 2-Maleylacetate. trans-4-Carboxymethylenebut-2-en-4-olide + H2O <=> 2-Maleylacetate (R06838, EC 3.1.1.45). Catalysed by carboxymethylenebutenolidase: MOC_3100.
  cis-4-Carboxymethylenebut-2-en-4-olide => 2-Maleylacetate. cis-4-Carboxymethylenebut-2-en-4-olide + H2O <=> 2-Maleylacetate (R03893, EC 3.1.1.45). Catalysed by carboxymethylenebutenolidase: MOC_3100.
  Protoanemonin => cis-Acetylacrylate. Protoanemonin + H2O <=> cis-Acetylacrylate (R05510, EC 3.1.1.45). Catalysed by carboxymethylenebutenolidase: MOC_3100.
  2,3,5-Trichlorodienelactone => 2,3,5-Trichloromaleylacetate. 2,3,5-Trichlorodienelactone + H2O <=> 2,3,5-Trichloromaleylacetate (R09136, EC 3.1.1.45). Catalysed by carboxymethylenebutenolidase: MOC_3100.

Name of this pathway: Chlorocyclohexane and chlorobenzene degradation - Methylobacterium oryzae
KEGG pathway mor00361
Class: Metabolism > Xenobiotics biodegradation and metabolism
